One subsystem of Path2Models BMID000000142498, a genome-scale metabolic model of Mycoplasma haemolamae (strain Purdue): 3 reactions and 2 genes.
The model assigns no subsystems; reactions are grouped by the KEGG pathway of their KEGG reaction, so a group may be only a fragment of its pathway. Arrows are two-way because the pipeline did not curate directions.

1. alpha-D-Glucose 6-phosphate ketol-isomerase, EC 5.3.1.9
   beta-D-fructofuranose 6-phosphate(2-) <-> alpha-D-glucose 6-phosphate(2-)  (intracellular)
   Genes: MHLP_00060

2. R02780, EC 2.7.1.69
   2 H(+) + alpha,alpha-trehalose 6-phosphate(2-) + Protein histidine <-> alpha,alpha-trehalose + Protein N(pi)-phospho-L-histidine  (intracellular)
   Genes: MHLP_00050

3. Protein-N(pai)-phosphohistidine:sugar N(pai)-phosphotransferase, EC 2.7.1.69
   2 H(+) + maltose 6'-phosphate(2-) + Protein histidine <-> maltose + Protein N(pi)-phospho-L-histidine  (intracellular)
   Genes: MHLP_00050

Subsystem: Starch and sucrose metabolism